1,6-Anhydro-N-acetylmuramic Acid Recycling (PW495991)

Organism: Bacteroides clarus YIT 12056
Category: Metabolic
Propagated by homology from PW002064

Summary
Most bacteria, including Escherichia coli, are composed of murein which protects and stabilizes the cell wall. Over half of the murein is broken down by Escherichia coli and recycled for the next generation. The main muropeptide is GlcNAc-anhydro-N-acetylmuramic acid (anhMurNAc)-l-Ala-γ-d-Glu-meso-Dap-d-Ala which enters the cytoplasm by AmpG protein. The peptide is then released from the muropeptide. 1,6-Anhydro-N-acetylmuramic acid (anhMurNAc) is recycled by its conversion to N-acetylglucosamine-phosphate (GlcNAc-P). The sugar is phosphorylated by anhydro-N-acetylmuramic acid kinase (AnmK) to produce MurNAc-P. Etherase cleaves MurNAc-P to produce N-acetyl-D-glucosamine 6-phosphate. The product can undergo further degradation or be recycled into peptidoglycan monomers. The pathway's final product is a peptidoglycan biosynthesis precursor, UDP-N-acetyl-α-D-muramate. The enzyme muropeptide ligase (mpl), attaches the recovered Ala-Glu-DAP tripeptide to the precursor UDP-N-acetyl-α-D-muramate to return to the peptide to the peptidoglycan biosynthetic pathway to synthesize the cell wall.

Proteins
UDP-3-O-acylglucosamine N-acyltransferase; Anhydro-N-acetylmuramic acid kinase; N-acetylmuramic acid 6-phosphate etherase; N-acetylglucosamine-6-phosphate deacetylase; Phosphoglucosamine mutase

Genes in the diagram
lpxD, HMPREF9445_02259, HMPREF9445_00389, HMPREF9445_03097, murQ, HMPREF9445_00360, HMPREF9445_02633

Compounds and other labels in the diagram
1,6-anhydro-N-acetyl-β-muramate; Acetic acid; Acetyl-CoA; Adenosine diphosphate; Adenosine triphosphate; Coenzyme A; D-glucosamine 6-phosphate; D-Lactic acid; diphosphate; GlcNAc-1,6-anhMurNAc-L-Ala-?-D-Glu-DAP-D-Ala; Glucosamine-1P; Hydrogen Ion; L-Ala-γ-D-Glu-DAP-D-Ala; Lipopolysaccharide; N-Acetyl-D-glucosamine; N-Acetyl-D-Glucosamine 6-Phosphate; N-Acetyl-glucosamine 1-phosphate; N-acetyl-β-D-glucosamine(anhydrous)-N-acetylmuramate; N-Acetylmuramate 6-phosphate; Protein; Uridine diphosphate-N-acetylglucosamine; Uridine triphosphate; Water

Reactions among these elements
1. 1,6-anhydro-N-acetyl-β-muramate + Adenosine triphosphate + Water => N-Acetylmuramate 6-phosphate + Adenosine diphosphate + Hydrogen Ion; enzyme: Anhydro-N-acetylmuramic acid kinase
2. N-Acetylmuramate 6-phosphate + Water <=> N-Acetyl-D-Glucosamine 6-Phosphate + D-Lactic acid; enzyme: N-acetylmuramic acid 6-phosphate etherase
3. N-Acetyl-D-Glucosamine 6-Phosphate + Water => D-glucosamine 6-phosphate + Acetic acid; enzyme: N-acetylglucosamine-6-phosphate deacetylase
4. D-glucosamine 6-phosphate <=> Glucosamine-1P; enzyme: phosphoglucosamine mutase